Protein lipoylation via endogenous pathway in Amycolatopsis umgeniensis

Class: Protein modification. Proteins placed by automatic annotation (unreviewed entries).

Sub-pathway: protein N(6)-(lipoyl)lysine from octanoyl-[acyl-carrier-protein]
Step 1 of 2: lipoyl(octanoyl) transferase (EC 2.3.1.181). Genes: lipB (HDA45_001711, A0A841AZB2)
  octanoyl-[ACP] + L-lysyl-[protein] = N(6)-octanoyl-L-lysyl-[protein] + holo-[ACP] + H(+) [RHEA:17665]
Step 2 of 2: lipoyl synthase (EC 2.8.1.8). Genes: lipA (HDA45_002014, A0A841AY99), lipA (HDA45_001717, A0A841AYL4)
  [[Fe-S] cluster scaffold protein carrying a second [4Fe-4S](2+) cluster] + N(6)-octanoyl-L-lysyl-[protein] + 2 oxidized [2Fe-2S]-[ferredoxin] + 2 S-adenosyl-L-methionine + 4 H(+) = [[Fe-S] cluster scaffold protein] + N(6)-[(R)-dihydrolipoyl]-L-lysyl-[protein] + 4 Fe(3+) + 2 hydrogen sulfide + 2 5'-deoxyadenosine + 2 L-methionine + 2 reduced [2Fe-2S]-[ferredoxin] [RHEA:16585]
